Organism: Homo sapiens
Evidence: text mining, prediction, high-throughput screens or automatic expansion of pathway diagrams; not curated as such by hand

Text-mined or predicted regulation:
AR (Androgen receptor) regulates transcription of [this gene product] [HTRIdb, ReMap, DoRothEA confidence D; PMID 20610535]
E2F4 (Transcription factor E2F4) regulates transcription of [this gene product] [HTRIdb, PAZAR, DoRothEA confidence D; PMID 17531812]
Transcription factors without a cited paper, each regulates transcription of [this gene product]: CTCF [HOCOMOCO, PAZAR, DoRothEA confidence C]; E2F1, EGR1, ESR1, ETS1, FOS, FOXA1, GATA2, GATA3, HNF4A, PRDM14, SPI1, TAL1, TFAP2C [PAZAR, DoRothEA confidence D]; E2F5, NR4A1, RUNX1, SOX10 [ReMap, DoRothEA confidence D]; MITF [PAZAR, ReMap, DoRothEA confidence B]; MYB [RegNetwork, TRED, DoRothEA confidence D]

Target: RNF144A
Identifier: P50876
Protein name: E3 ubiquitin-protein ligase RNF144A